Organism: Rattus norvegicus (translated from human by orthology)

Regulation collected from pathway and interaction resources:
Signalling regulators without a cited paper, each activates [this gene product]: A6HQI1, Tgfb1 [Wang]
Foxp3 regulates transcription of [this gene product] [HTRIdb; PMID 20554955]
Smad3 (SMAD family member 3) induces transcription of [this gene product] [ExTRI, GEREDB, NTNU.Curated; PMID 17804408]
Sp1 (Transcription factor Sp1) induces transcription of [this gene product] [ExTRI, TRRUST, DoRothEA confidence D; PMID 21528154]

Target: M0R5F1
Identifier: M0R5F1